# Ribosome - Qipengyuania profunda
KEGG pathway qpr03010
Organism: Qipengyuania profunda (Prokaryotes > Bacteria > Alphaproteobacteria > Qipengyuania)
Derived from the reference map by orthology, which does not show that the pathway is active here.
Only part of this genome's gene assignments is listed here.
Class: Genetic Information Processing > Translation

Genes
* rplA (SD421_15000): large subunit ribosomal protein L1 [K02863]
* rplJ (SD421_04270): large subunit ribosomal protein L10 [K02864]
* rplK (SD421_15005): large subunit ribosomal protein L11 [K02867]
* rplN (SD421_08830): large subunit ribosomal protein L14 [K02874]
* rplO (SD421_08880): large subunit ribosomal protein L15 [K02876]
* rplP (SD421_08815): large subunit ribosomal protein L16 [K02878]
* rplQ (SD421_08920): large subunit ribosomal protein L17 [K02879]
* rplR (SD421_08860): large subunit ribosomal protein L18 [K02881]
* rplT (SD421_01905): large subunit ribosomal protein L20 [K02887]
* rplU (SD421_12960): large subunit ribosomal protein L21 [K02888]
* rplV (SD421_08805): large subunit ribosomal protein L22 [K02890]
* rplX (SD421_08835): large subunit ribosomal protein L24 [K02895]
* rpmA (SD421_12955): large subunit ribosomal protein L27 [K02899]
* rpmB (SD421_02800): large subunit ribosomal protein L28 [K02902]
* rpmC (SD421_08820): large subunit ribosomal protein L29 [K02904]
* rplC (SD421_08780): large subunit ribosomal protein L3 [K02906]
* rpmD (SD421_08870): large subunit ribosomal protein L30 [K02907]
* rpmE (SD421_12420): large subunit ribosomal protein L31 [K02909]
* rpmF (SD421_08180): large subunit ribosomal protein L32 [K02911]
* rpmG (SD421_03610): large subunit ribosomal protein L33 [K02913]
* rpmH (SD421_05770): large subunit ribosomal protein L34 [K02914]
* rpmI (SD421_01910): large subunit ribosomal protein L35 [K02916]
* ykgO (SD421_05290): large subunit ribosomal protein L36 [K02919]
* rplE (SD421_08840): large subunit ribosomal protein L5 [K02931]
* rplL (SD421_04265): large subunit ribosomal protein L7/L12 [K02935]
* rplI (SD421_09675): large subunit ribosomal protein L9 [K02939]
* rpsA (SD421_09540): small subunit ribosomal protein S1 [K02945]
* rpsK (SD421_08910): small subunit ribosomal protein S11 [K02948]
* rpsL (SD421_08755): small subunit ribosomal protein S12 [K02950]
* rpsM (SD421_08905): small subunit ribosomal protein S13 [K02952]
* rpsN (SD421_08845): small subunit ribosomal protein S14 [K02954]
* rpsO (SD421_07470): small subunit ribosomal protein S15 [K02956]
* rpsP (SD421_09580): small subunit ribosomal protein S16 [K02959]
* rpsQ (SD421_08825): small subunit ribosomal protein S17 [K02961]
* rpsR (SD421_09680): small subunit ribosomal protein S18 [K02963]
* rpsS (SD421_08800): small subunit ribosomal protein S19 [K02965]
* rpsB (SD421_12475): small subunit ribosomal protein S2 [K02967]
* rpsT (SD421_05875): 30S ribosomal protein S20 [K02968]
* rpsU (SD421_14315): small subunit ribosomal protein S21 [K02970]
* rpsC (SD421_08810): small subunit ribosomal protein S3 [K02982]
* rpsD (SD421_11330): small subunit ribosomal protein S4 [K02986]
* rpsE (SD421_08865): small subunit ribosomal protein S5 [K02988]
* rpsF (SD421_09685): small subunit ribosomal protein S6 [K02990]
* rpsG (SD421_08760): small subunit ribosomal protein S7 [K02992]
* rpsH (SD421_08850): small subunit ribosomal protein S8 [K02994]
* rpsI (SD421_02655): small subunit ribosomal protein S9 [K02996]
